Iron-sulfur cluster biosynthesis in Fusarium napiforme

Class: Cofactor biosynthesis. Proteins placed by automatic annotation (unreviewed entries).

Other members. Genes: FNAPI_1910 (A0A8H5K071)
